Glycerophospholipid metabolism in Jeotgalibacillus alimentarius

Class: Membrane lipid metabolism. Proteins placed by automatic annotation (unreviewed entries).

Member: glycerol-3-phosphate dehydrogenase [NAD(P)(+)] (EC 1.1.1.94); glycerol-3-phosphate dehydrogenase (NAD(+)) (EC 1.1.1.8). Genes: gpsA (KP77_21540, A0A0C2VYA9)
  sn-glycerol 3-phosphate + NAD(+) = dihydroxyacetone phosphate + NADH + H(+) [RHEA:11092]
  sn-glycerol 3-phosphate + NADP(+) = dihydroxyacetone phosphate + NADPH + H(+) [RHEA:11096]
Member: heptaprenylglyceryl phosphate synthase (EC 2.5.1.n9). Genes: pcrB (KP77_12980, A0A0C2W3N9)
  sn-glycerol 1-phosphate + all-trans-heptaprenyl diphosphate = 3-heptaprenyl-sn-glycero-1-phosphate + diphosphate [RHEA:33495]
